MLOC_77405 targets (part 1 of 2)
Hordeum vulgare, PlantRegMap

Method: promoter scan with the factor's binding motif, no further support

Genes with the motif in their promoter (2915):
EPlHVUG00000000438, EPlHVUG00000001463, MLOC_10003, MLOC_10012, MLOC_10023, MLOC_10067, MLOC_10117, MLOC_10119, MLOC_1013, MLOC_10139, MLOC_10147, MLOC_10167, MLOC_10168, MLOC_10170, MLOC_10176, MLOC_10177, MLOC_10199, MLOC_10207, MLOC_10346, MLOC_10361, MLOC_10411, MLOC_10435, MLOC_10481, MLOC_10517, MLOC_10541,
MLOC_10581, MLOC_10599, MLOC_10607, MLOC_1061, MLOC_10618, MLOC_10643, MLOC_10644, MLOC_10647, MLOC_10651, MLOC_10656, MLOC_10699, MLOC_10702, MLOC_10735, MLOC_10742, MLOC_1077, MLOC_10805, MLOC_10899, MLOC_109, MLOC_10900, MLOC_10907, MLOC_10911, MLOC_10933, MLOC_10949, MLOC_10963, MLOC_110,
MLOC_11010, MLOC_11043, MLOC_11057, MLOC_1107, MLOC_11100, MLOC_11124, MLOC_11125, MLOC_11141, MLOC_11151, MLOC_11199, MLOC_11234, MLOC_11235, MLOC_11268, MLOC_11295, MLOC_11336, MLOC_11357, MLOC_11457, MLOC_11464, MLOC_11474, MLOC_11479, MLOC_11490, MLOC_11492, MLOC_1154, MLOC_11548, MLOC_11591,
MLOC_11605, MLOC_11606, MLOC_11648, MLOC_11659, MLOC_11661, MLOC_11705, MLOC_11707, MLOC_11727, MLOC_11734, MLOC_11738, MLOC_11743, MLOC_11744, MLOC_11775, MLOC_11779, MLOC_11785, MLOC_11786, MLOC_11813, MLOC_11841, MLOC_11865, MLOC_11874, MLOC_11884, MLOC_11886, MLOC_11892, MLOC_11893, MLOC_11897,
MLOC_11918, MLOC_11974, MLOC_12009, MLOC_12016, MLOC_12017, MLOC_12034, MLOC_12052, MLOC_12064, MLOC_12066, MLOC_12134, MLOC_12135, MLOC_12143, MLOC_12146, MLOC_12163, MLOC_12194, MLOC_12203, MLOC_12216, MLOC_12225, MLOC_1224, MLOC_12242, MLOC_12270, MLOC_12286, MLOC_12313, MLOC_12333, MLOC_12367,
MLOC_12406, MLOC_12432, MLOC_12466, MLOC_12470, MLOC_12474, MLOC_12495, MLOC_12543, MLOC_1260, MLOC_12654, MLOC_12688, MLOC_12744, MLOC_12781, MLOC_12796, MLOC_12803, MLOC_12930, MLOC_12963, MLOC_12979, MLOC_12984, MLOC_13014, MLOC_13015, MLOC_13019, MLOC_13032, MLOC_13033, MLOC_13054, MLOC_13115,
MLOC_13152, MLOC_13165, MLOC_1317, MLOC_13170, MLOC_13186, MLOC_13188, MLOC_13192, MLOC_13196, MLOC_13218, MLOC_13225, MLOC_13256, MLOC_13317, MLOC_13368, MLOC_13370, MLOC_13376, MLOC_13383, MLOC_13385, MLOC_13410, MLOC_13413, MLOC_13446, MLOC_13480, MLOC_13481, MLOC_13505, MLOC_13572, MLOC_13598,
MLOC_13608, MLOC_13623, MLOC_13638, MLOC_13642, MLOC_13656, MLOC_13661, MLOC_13672, MLOC_13679, MLOC_13717, MLOC_13741, MLOC_13746, MLOC_13755, MLOC_13785, MLOC_13831, MLOC_13849, MLOC_13895, MLOC_13910, MLOC_13927, MLOC_13936, MLOC_13943, MLOC_13960, MLOC_1397, MLOC_13991, MLOC_13995, MLOC_14008,
MLOC_1402, MLOC_14042, MLOC_14090, MLOC_14097, MLOC_14148, MLOC_14157, MLOC_14161, MLOC_14162, MLOC_14192, MLOC_14207, MLOC_14209, MLOC_14249, MLOC_14271, MLOC_14289, MLOC_14325, MLOC_14378, MLOC_14409, MLOC_1442, MLOC_14423, MLOC_14476, MLOC_14485, MLOC_14516, MLOC_14545, MLOC_14565, MLOC_14572,
MLOC_14590, MLOC_14601, MLOC_14621, MLOC_14656, MLOC_14696, MLOC_14761, MLOC_14775, MLOC_14793, MLOC_14832, MLOC_14877, MLOC_14883, MLOC_14891, MLOC_14895, MLOC_14954, MLOC_14982, MLOC_15034, MLOC_15036, MLOC_15055, MLOC_15059, MLOC_15065, MLOC_15082, MLOC_1509, MLOC_15108, MLOC_15152, MLOC_15154,
MLOC_15161, MLOC_15175, MLOC_15181, MLOC_15192, MLOC_15235, MLOC_15243, MLOC_15265, MLOC_15266, MLOC_15275, MLOC_15276, MLOC_15316, MLOC_15335, MLOC_15348, MLOC_15391, MLOC_15396, MLOC_15448, MLOC_15450, MLOC_15462, MLOC_15467, MLOC_15492, MLOC_15537, MLOC_15544, MLOC_15574, MLOC_15633, MLOC_15655,
MLOC_15678, MLOC_15697, MLOC_15713, MLOC_15752, MLOC_15831, MLOC_15900, MLOC_15949, MLOC_15954, MLOC_16007, MLOC_16010, MLOC_16056, MLOC_16059, MLOC_16185, MLOC_16241, MLOC_16249, MLOC_16273, MLOC_16280, MLOC_16293, MLOC_16345, MLOC_16349, MLOC_16387, MLOC_16399, MLOC_16422, MLOC_16427, MLOC_16448,
MLOC_16462, MLOC_16514, MLOC_16614, MLOC_16653, MLOC_16684, MLOC_16719, MLOC_1673, MLOC_16743, MLOC_16746, MLOC_16803, MLOC_16818, MLOC_16842, MLOC_16846, MLOC_16849, MLOC_16862, MLOC_16889, MLOC_16892, MLOC_16945, MLOC_17013, MLOC_17022, MLOC_1705, MLOC_17054, MLOC_17069, MLOC_17072, MLOC_17093,
MLOC_17101, MLOC_17120, MLOC_17150, MLOC_17157, MLOC_17206, MLOC_17210, MLOC_17219, MLOC_17240, MLOC_17301, MLOC_17320, MLOC_17342, MLOC_17363, MLOC_17372, MLOC_17382, MLOC_17399, MLOC_17405, MLOC_17409, MLOC_17414, MLOC_17450, MLOC_17470, MLOC_17509, MLOC_17517, MLOC_17532, MLOC_17602, MLOC_17603,
MLOC_17612, MLOC_17646, MLOC_17650, MLOC_17651, MLOC_17678, MLOC_17684, MLOC_17690, MLOC_17720, MLOC_17736, MLOC_17760, MLOC_17775, MLOC_17803, MLOC_17819, MLOC_17825, MLOC_17849, MLOC_17860, MLOC_17883, MLOC_17891, MLOC_17932, MLOC_1798, MLOC_17982, MLOC_18027, MLOC_18039, MLOC_18056, MLOC_18092,
MLOC_18099, MLOC_181, MLOC_18109, MLOC_18118, MLOC_18155, MLOC_18160, MLOC_18165, MLOC_18182, MLOC_18184, MLOC_18188, MLOC_18196, MLOC_18212, MLOC_18223, MLOC_18257, MLOC_18267, MLOC_18280, MLOC_18305, MLOC_18340, MLOC_18343, MLOC_18360, MLOC_18379, MLOC_18399, MLOC_18410, MLOC_18425, MLOC_18441,
MLOC_18515, MLOC_18560, MLOC_18632, MLOC_18719, MLOC_18750, MLOC_18826, MLOC_18840, MLOC_18850, MLOC_18862, MLOC_18865, MLOC_1888, MLOC_18880, MLOC_18904, MLOC_18906, MLOC_1892, MLOC_18924, MLOC_18940, MLOC_18956, MLOC_18972, MLOC_18998, MLOC_19, MLOC_19040, MLOC_19043, MLOC_19100, MLOC_19124,
MLOC_19141, MLOC_19163, MLOC_19228, MLOC_19285, MLOC_19323, MLOC_19335, MLOC_19340, MLOC_19369, MLOC_19404, MLOC_19422, MLOC_19457, MLOC_19564, MLOC_19570, MLOC_19649, MLOC_19654, MLOC_19666, MLOC_19715, MLOC_19745, MLOC_1975, MLOC_19806, MLOC_19825, MLOC_19861, MLOC_19902, MLOC_19948, MLOC_19965,
MLOC_19966, MLOC_19974, MLOC_19988, MLOC_20005, MLOC_20012, MLOC_20045, MLOC_20070, MLOC_20083, MLOC_20113, MLOC_20134, MLOC_20166, MLOC_20213, MLOC_20220, MLOC_20249, MLOC_20286, MLOC_20306, MLOC_20318, MLOC_20326, MLOC_20336, MLOC_20371, MLOC_20377, MLOC_20426, MLOC_20442, MLOC_20443, MLOC_20462,
MLOC_20479, MLOC_2050, MLOC_2053, MLOC_20588, MLOC_20627, MLOC_20690, MLOC_20698, MLOC_20746, MLOC_2075, MLOC_20759, MLOC_20762, MLOC_20807, MLOC_2082, MLOC_209, MLOC_20951, MLOC_20961, MLOC_20998, MLOC_21028, MLOC_21032, MLOC_21090, MLOC_21127, MLOC_21153, MLOC_21156, MLOC_21188, MLOC_21205,
MLOC_21291, MLOC_21293, MLOC_21297, MLOC_21359, MLOC_2142, MLOC_21425, MLOC_21438, MLOC_21451, MLOC_21459, MLOC_21535, MLOC_21553, MLOC_21560, MLOC_21604, MLOC_21619, MLOC_21622, MLOC_2164, MLOC_21680, MLOC_21715, MLOC_21779, MLOC_21822, MLOC_21877, MLOC_2193, MLOC_21933, MLOC_21948, MLOC_21982,
MLOC_22037, MLOC_22042, MLOC_22078, MLOC_22142, MLOC_22145, MLOC_22256, MLOC_22262, MLOC_22265, MLOC_22285, MLOC_22315, MLOC_22363, MLOC_22377, MLOC_22426, MLOC_22441, MLOC_2246, MLOC_22489, MLOC_22521, MLOC_22581, MLOC_22590, MLOC_22593, MLOC_22649, MLOC_22683, MLOC_2269, MLOC_22815, MLOC_22850,
MLOC_22948, MLOC_22979, MLOC_23036, MLOC_23088, MLOC_23109, MLOC_23199, MLOC_23200, MLOC_23208, MLOC_23368, MLOC_23394, MLOC_23439, MLOC_23451, MLOC_23483, MLOC_23537, MLOC_2356, MLOC_23606, MLOC_23728, MLOC_23809, MLOC_23830, MLOC_23832, MLOC_23836, MLOC_23888, MLOC_23900, MLOC_23906, MLOC_24043,
MLOC_24056, MLOC_24130, MLOC_24191, MLOC_24218, MLOC_24252, MLOC_24279, MLOC_24304, MLOC_24328, MLOC_24342, MLOC_24358, MLOC_2438, MLOC_24468, MLOC_24542, MLOC_24560, MLOC_2458, MLOC_24650, MLOC_24657, MLOC_24700, MLOC_24707, MLOC_24846, MLOC_24962, MLOC_2502, MLOC_25150, MLOC_25161, MLOC_25304,
MLOC_2531, MLOC_25342, MLOC_256, MLOC_25678, MLOC_25695, MLOC_25708, MLOC_25825, MLOC_25856, MLOC_25879, MLOC_25978, MLOC_2603, MLOC_26106, MLOC_26110, MLOC_26313, MLOC_26318, MLOC_26357, MLOC_26365, MLOC_26380, MLOC_26407, MLOC_26534, MLOC_26759, MLOC_26813, MLOC_2683, MLOC_26878, MLOC_26937,
MLOC_26949, MLOC_2695, MLOC_27067, MLOC_27154, MLOC_27176, MLOC_27185, MLOC_2722, MLOC_2724, MLOC_27257, MLOC_27279, MLOC_27322, MLOC_2737, MLOC_27721, MLOC_27762, MLOC_27849, MLOC_27885, MLOC_27932, MLOC_27945, MLOC_27993, MLOC_280, MLOC_28088, MLOC_2815, MLOC_28183, MLOC_28186, MLOC_28203,
MLOC_28216, MLOC_28326, MLOC_28331, MLOC_28345, MLOC_28508, MLOC_28537, MLOC_286, MLOC_28718, MLOC_288, MLOC_28804, MLOC_2882, MLOC_28892, MLOC_29012, MLOC_29097, MLOC_29207, MLOC_29361, MLOC_29419, MLOC_29559, MLOC_29564, MLOC_29663, MLOC_298, MLOC_29823, MLOC_30080, MLOC_30119, MLOC_30193,
MLOC_3021, MLOC_30215, MLOC_30235, MLOC_30249, MLOC_30454, MLOC_3046, MLOC_30470, MLOC_30548, MLOC_30746, MLOC_30800, MLOC_3091, MLOC_30994, MLOC_3103, MLOC_31032, MLOC_31034, MLOC_31049, MLOC_3105, MLOC_31106, MLOC_3112, MLOC_31223, MLOC_31262, MLOC_31273, MLOC_31285, MLOC_31328, MLOC_31441,
MLOC_31445, MLOC_3146, MLOC_31460, MLOC_31523, MLOC_31529, MLOC_31548, MLOC_31569, MLOC_31571, MLOC_31575, MLOC_31672, MLOC_3169, MLOC_31721, MLOC_31807, MLOC_31822, MLOC_31848, MLOC_31965, MLOC_31991, MLOC_32012, MLOC_32073, MLOC_32219, MLOC_3226, MLOC_3237, MLOC_32433, MLOC_32501, MLOC_32522,
MLOC_326, MLOC_32662, MLOC_32696, MLOC_32710, MLOC_32718, MLOC_32747, MLOC_32821, MLOC_32910, MLOC_32914, MLOC_32958, MLOC_33069, MLOC_33074, MLOC_33144, MLOC_33178, MLOC_33190, MLOC_3324, MLOC_33388, MLOC_33401, MLOC_33498, MLOC_33499, MLOC_3355, MLOC_33640, MLOC_33710, MLOC_3374, MLOC_33780,
MLOC_33798, MLOC_33802, MLOC_33834, MLOC_33856, MLOC_33875, MLOC_33896, MLOC_33910, MLOC_34007, MLOC_34020, MLOC_34029, MLOC_34047, MLOC_34281, MLOC_34282, MLOC_34300, MLOC_34307, MLOC_34316, MLOC_34326, MLOC_34332, MLOC_34336, MLOC_34347, MLOC_34445, MLOC_34460, MLOC_34470, MLOC_34483, MLOC_3449,
MLOC_34519, MLOC_34543, MLOC_34549, MLOC_34550, MLOC_34556, MLOC_34594, MLOC_34598, MLOC_34640, MLOC_34643, MLOC_34651, MLOC_34656, MLOC_34693, MLOC_34695, MLOC_34735, MLOC_34745, MLOC_34772, MLOC_34812, MLOC_3482, MLOC_34862, MLOC_34889, MLOC_3492, MLOC_34939, MLOC_34954, MLOC_35010, MLOC_35028,
MLOC_35104, MLOC_35168, MLOC_35230, MLOC_3525, MLOC_35275, MLOC_35469, MLOC_35628, MLOC_35749, MLOC_35776, MLOC_35785, MLOC_35828, MLOC_35890, MLOC_36099, MLOC_36205, MLOC_36252, MLOC_36292, MLOC_36299, MLOC_3630, MLOC_36331, MLOC_36341, MLOC_36354, MLOC_36358, MLOC_36382, MLOC_36385, MLOC_36395,
MLOC_36398, MLOC_36403, MLOC_36410, MLOC_36415, MLOC_36423, MLOC_36432, MLOC_36475, MLOC_3653, MLOC_36533, MLOC_36572, MLOC_36594, MLOC_36615, MLOC_36617, MLOC_36618, MLOC_36621, MLOC_3663, MLOC_36631, MLOC_36637, MLOC_36688, MLOC_36700, MLOC_36712, MLOC_36726, MLOC_36732, MLOC_36734, MLOC_36752,
MLOC_3678, MLOC_36826, MLOC_36840, MLOC_36873, MLOC_36879, MLOC_36880, MLOC_3689, MLOC_36928, MLOC_36930, MLOC_36989, MLOC_37017, MLOC_37030, MLOC_37060, MLOC_37086, MLOC_37101, MLOC_37104, MLOC_37108, MLOC_3712, MLOC_37148, MLOC_37150, MLOC_3718, MLOC_3720, MLOC_37204, MLOC_37219, MLOC_37227,
MLOC_37244, MLOC_37255, MLOC_37257, MLOC_37268, MLOC_37297, MLOC_37338, MLOC_37359, MLOC_37360, MLOC_37419, MLOC_37433, MLOC_37473, MLOC_37479, MLOC_37491, MLOC_37508, MLOC_37532, MLOC_37547, MLOC_37550, MLOC_37551, MLOC_37577, MLOC_37581, MLOC_37629, MLOC_37665, MLOC_37680, MLOC_37687, MLOC_37696,
MLOC_37741, MLOC_37745, MLOC_37761, MLOC_37762, MLOC_37791, MLOC_37800, MLOC_37801, MLOC_37857, MLOC_3792, MLOC_37925, MLOC_37941, MLOC_37976, MLOC_37998, MLOC_3802, MLOC_38058, MLOC_38104, MLOC_38205, MLOC_38229, MLOC_38231, MLOC_38237, MLOC_38269, MLOC_38270, MLOC_38276, MLOC_38311, MLOC_38318,
MLOC_38445, MLOC_38451, MLOC_38455, MLOC_38467, MLOC_38476, MLOC_38514, MLOC_38538, MLOC_3855, MLOC_38560, MLOC_38561, MLOC_38567, MLOC_38572, MLOC_38578, MLOC_38607, MLOC_3863, MLOC_38654, MLOC_38685, MLOC_38703, MLOC_38740, MLOC_38805, MLOC_38808, MLOC_38817, MLOC_38821, MLOC_38898, MLOC_38902,
MLOC_38915, MLOC_38951, MLOC_39000, MLOC_39076, MLOC_39161, MLOC_3917, MLOC_39179, MLOC_39205, MLOC_39217, MLOC_39248, MLOC_3926, MLOC_3932, MLOC_39421, MLOC_3943, MLOC_3945, MLOC_395, MLOC_39510, MLOC_3954, MLOC_39569, MLOC_39601, MLOC_39656, MLOC_39679, MLOC_3971, MLOC_39726, MLOC_3974,
MLOC_39772, MLOC_39795, MLOC_3982, MLOC_3983, MLOC_39859, MLOC_39907, MLOC_39917, MLOC_39918, MLOC_3994, MLOC_39968, MLOC_3997, MLOC_40219, MLOC_40261, MLOC_40346, MLOC_40510, MLOC_40531, MLOC_40585, MLOC_4063, MLOC_4078, MLOC_40782, MLOC_40906, MLOC_4099, MLOC_41053, MLOC_4107, MLOC_41081,
MLOC_4115, MLOC_4116, MLOC_41186, MLOC_41196, MLOC_41237, MLOC_4128, MLOC_41281, MLOC_41312, MLOC_41316, MLOC_4142, MLOC_41502, MLOC_41525, MLOC_41819, MLOC_4189, MLOC_41983, MLOC_4206, MLOC_42238, MLOC_4231, MLOC_42314, MLOC_4235, MLOC_42425, MLOC_42504, MLOC_4251, MLOC_42539, MLOC_42598,
MLOC_42631, MLOC_4270, MLOC_4276, MLOC_42860, MLOC_42947, MLOC_42949, MLOC_42956, MLOC_43039, MLOC_43042, MLOC_43043, MLOC_4305, MLOC_43080, MLOC_43104, MLOC_43107, MLOC_43163, MLOC_43168, MLOC_43207, MLOC_43249, MLOC_4330, MLOC_43304, MLOC_43339, MLOC_43415, MLOC_43430, MLOC_43439, MLOC_43447,
MLOC_43452, MLOC_43486, MLOC_43495, MLOC_43558, MLOC_43603, MLOC_43627, MLOC_4365, MLOC_43665, MLOC_43672, MLOC_43675, MLOC_43709, MLOC_43731, MLOC_4378, MLOC_43795, MLOC_43798, MLOC_43822, MLOC_43830, MLOC_43849, MLOC_43850, MLOC_43857, MLOC_43868, MLOC_439, MLOC_43901, MLOC_43909, MLOC_4392,
MLOC_43931, MLOC_43982, MLOC_44046, MLOC_4405, MLOC_44053, MLOC_44072, MLOC_44080, MLOC_44104, MLOC_44133, MLOC_44159, MLOC_44166, MLOC_44213, MLOC_44214, MLOC_44215, MLOC_44229, MLOC_44276, MLOC_44283, MLOC_44285, MLOC_44326, MLOC_44334, MLOC_4434, MLOC_44363, MLOC_44370, MLOC_44376, MLOC_44385,
MLOC_44386, MLOC_44400, MLOC_44418, MLOC_44419, MLOC_44423, MLOC_4448, MLOC_44488, MLOC_44490, MLOC_44501, MLOC_44509, MLOC_4452, MLOC_44528, MLOC_4453, MLOC_44581, MLOC_44602, MLOC_44617, MLOC_44618, MLOC_44641, MLOC_44678, MLOC_4469, MLOC_44697, MLOC_4470, MLOC_44708, MLOC_44742, MLOC_44743,
MLOC_44760, MLOC_44777, MLOC_44791, MLOC_4483, MLOC_44830, MLOC_44910, MLOC_4492, MLOC_44993, MLOC_45012, MLOC_45051, MLOC_45084, MLOC_45088, MLOC_4510, MLOC_45125, MLOC_45261, MLOC_4527, MLOC_4528, MLOC_45296, MLOC_45353, MLOC_45400, MLOC_45441, MLOC_45442, MLOC_4551, MLOC_4554, MLOC_4557,
MLOC_45576, MLOC_4558, MLOC_45635, MLOC_45673, MLOC_45679, MLOC_45717, MLOC_45727, MLOC_45955, MLOC_46004, MLOC_46014, MLOC_4609, MLOC_46173, MLOC_4644, MLOC_46615, MLOC_4665, MLOC_467, MLOC_4670, MLOC_4672, MLOC_4674, MLOC_4680, MLOC_46807, MLOC_46989, MLOC_47027, MLOC_47051, MLOC_47103,
MLOC_47118, MLOC_4724, MLOC_47248, MLOC_4725, MLOC_47307, MLOC_4738, MLOC_47469, MLOC_4747, MLOC_4763, MLOC_47648, MLOC_47739, MLOC_4778, MLOC_47802, MLOC_47807, MLOC_4783, MLOC_4787, MLOC_48049, MLOC_48094, MLOC_4817, MLOC_4818, MLOC_48209, MLOC_48234, MLOC_48282, MLOC_4832, MLOC_48354,
MLOC_48372, MLOC_48422, MLOC_48619, MLOC_48801, MLOC_48816, MLOC_48820, MLOC_48830, MLOC_48995, MLOC_49087, MLOC_49166, MLOC_49217, MLOC_4931, MLOC_49311, MLOC_4937, MLOC_49418, MLOC_49475, MLOC_4953, MLOC_49593, MLOC_496, MLOC_497, MLOC_49726, MLOC_49728, MLOC_49737, MLOC_49787, MLOC_49805,
MLOC_49822, MLOC_49966, MLOC_50024, MLOC_50110, MLOC_50130, MLOC_50151, MLOC_50205, MLOC_5023, MLOC_50278, MLOC_5029, MLOC_50371, MLOC_50376, MLOC_50406, MLOC_50426, MLOC_50470, MLOC_50498, MLOC_50606, MLOC_50740, MLOC_50786, MLOC_50803, MLOC_50842, MLOC_50844, MLOC_50847, MLOC_50878, MLOC_50917,
MLOC_50968, MLOC_50975, MLOC_50977, MLOC_51002, MLOC_51005, MLOC_51009, MLOC_51062, MLOC_51066, MLOC_51087, MLOC_51122, MLOC_51144, MLOC_51154, MLOC_51164, MLOC_5122, MLOC_51223, MLOC_51224, MLOC_51238, MLOC_5124, MLOC_51254, MLOC_51294, MLOC_51296, MLOC_51298, MLOC_51302, MLOC_51308, MLOC_5133,
MLOC_51344, MLOC_51375, MLOC_51377, MLOC_51409, MLOC_51415, MLOC_51422, MLOC_51487, MLOC_51499, MLOC_51510, MLOC_5154, MLOC_51581, MLOC_51588, MLOC_51599, MLOC_51667, MLOC_51668, MLOC_51689, MLOC_51708, MLOC_51763, MLOC_5178, MLOC_51815, MLOC_5182, MLOC_51825, MLOC_5183, MLOC_51878, MLOC_5188,
MLOC_51885, MLOC_51903, MLOC_51913, MLOC_51973, MLOC_51981, MLOC_51995, MLOC_52019, MLOC_52024, MLOC_52050, MLOC_52070, MLOC_52075, MLOC_52105, MLOC_5212, MLOC_52133, MLOC_52166, MLOC_5218, MLOC_52290, MLOC_52313, MLOC_52314, MLOC_52335, MLOC_52338, MLOC_52355, MLOC_52372, MLOC_52374, MLOC_52418,
MLOC_52432, MLOC_52477, MLOC_52503, MLOC_52532, MLOC_52574, MLOC_52601, MLOC_52604, MLOC_52610, MLOC_52642, MLOC_52643, MLOC_52666, MLOC_52702, MLOC_52711, MLOC_52717, MLOC_52722, MLOC_52764, MLOC_52904, MLOC_52911, MLOC_52938, MLOC_52949, MLOC_52982, MLOC_53011, MLOC_53015, MLOC_53022, MLOC_53068,
MLOC_53070, MLOC_5312, MLOC_53125, MLOC_53134, MLOC_53149, MLOC_53163, MLOC_53169, MLOC_53171, MLOC_53202, MLOC_53204, MLOC_5324, MLOC_53247, MLOC_53267, MLOC_53279, MLOC_53283, MLOC_53292, MLOC_53294, MLOC_53309, MLOC_53321, MLOC_53324, MLOC_53352, MLOC_5338, MLOC_53416, MLOC_53451, MLOC_5347,
MLOC_53476, MLOC_53512, MLOC_53533, MLOC_53537, MLOC_53539, MLOC_53544, MLOC_53546, MLOC_53547, MLOC_53554, MLOC_53562, MLOC_53578, MLOC_53590, MLOC_53612, MLOC_53617, MLOC_53627, MLOC_53629, MLOC_53682, MLOC_53690, MLOC_53698, MLOC_53728, MLOC_5375, MLOC_53764, MLOC_53767, MLOC_53811, MLOC_53813,
MLOC_53826, MLOC_53837, MLOC_53875, MLOC_53881, MLOC_53917, MLOC_53940, MLOC_53948, MLOC_53961, MLOC_54005, MLOC_5402, MLOC_5403, MLOC_54032, MLOC_54034, MLOC_54055, MLOC_54104, MLOC_54110, MLOC_54115, MLOC_54122, MLOC_54132, MLOC_5414, MLOC_54145, MLOC_54191, MLOC_542, MLOC_54200, MLOC_5421,
MLOC_54267, MLOC_54279, MLOC_54283, MLOC_54296, MLOC_54297, MLOC_54306, MLOC_54308, MLOC_54361, MLOC_54362, MLOC_54382, MLOC_54383, MLOC_54392, MLOC_544, MLOC_5441, MLOC_54419, MLOC_5442, MLOC_5444, MLOC_54466, MLOC_54468, MLOC_54559, MLOC_54560, MLOC_54606, MLOC_54630, MLOC_54673, MLOC_54747,
MLOC_54750, MLOC_54787, MLOC_54789, MLOC_54795, MLOC_54796, MLOC_54799, MLOC_54802, MLOC_54834, MLOC_54838, MLOC_54852, MLOC_54856, MLOC_54858, MLOC_54885, MLOC_54902, MLOC_5491, MLOC_54939, MLOC_54942, MLOC_54952, MLOC_54979, MLOC_54981, MLOC_55009, MLOC_5502, MLOC_55027, MLOC_55039, MLOC_5504
